sulfoquinovosyl diacylglycerol biosynthesis

Organism: Medicago truncatula
Source: MtruncatulaCyc table of 20230103 (computationally predicted pathway/genome database)

Steps:
1. UDP-α-D-glucose + sulfite + H+ => UDP-α-D-sulfoquinovopyranose + H2O (EC 3.13.1.1; RXN-1223)
   enzyme: UDP-sulfoquinovose synthase, encoded by MtrunA17_Chr7g0256731
2. UDP-α-D-sulfoquinovopyranose + a 1,2-diacyl-sn-glycerol => a 1,2-diacyl-3-(6-sulfo-α-D-quinovosyl)-sn-glycerol + UDP + H+ (EC 2.4.1; RXN-1224)
   enzyme: sulfoquinovosyldiacylglycerol synthase, encoded by MtrunA17_Chr4g0005961, MtrunA17_Chr4g0005971, MtrunA17_Chr7g0241811

Genes (4): MtrunA17_Chr7g0256731, MtrunA17_Chr4g0005961, MtrunA17_Chr4g0005971, MtrunA17_Chr7g0241811

Identifier: PWYQT-4427
Synonyms: SQDG biosynthesis
Pathway class: Fatty Acid and Lipid Biosynthesis
Evidence in the reference record: computational

Summary (from the reference record of this pathway):
Photosynthetic membranes, such as plant chloroplast membranes, need a certain amount of anionic lipids for their proper function. These anionic lipids can be either provided as phospholipids (i.e. phosphatidylglycerol) or sulfolipids (i.e. sulfoquinovosyldiacylglycerol or SQDG). SQDG is also classified as a glycolipid. However the characteristic structure of SQDG is the unique head group constituent sulfoquinovose, which is a derivative of glucose where 6-hydroxy is replaced by sulfonate. The synthesis of SQDG is not crucial under normal growth condition. It only becomes important when phosphate is limited[PMID 9465123]. Under such conditions, the increase of SQDG levels compensates the decrease of phospholipids and ensures a constant proportion of anionic lipids in chloroplast membranes [PMID 14675442].
